One subsystem of EMBL GEMs Agromyces aureus AR33, a genome-scale metabolic model of Agromyces aureus AR33: 14 reactions and 14 genes.
The model file names no subsystems; reactions are grouped by the subsystem or pathway that their identifiers have in BiGG, VMH, KEGG or MetaCyc, so a group may be only a fragment of its pathway.

- Allantoate + H2O ⇌ (-)-Ureidoglycolate + Urea in the cytosol. Allantoate amidinohydrolase  reversible (EC 3.5.3.4), no gene assigned.
- ATP + Alpha-D-Ribose 5-phosphate ⇌ AMP + H+ + 5-Phospho-alpha-D-ribose 1-diphosphate in the cytosol. Phosphoribosylpyrophosphate synthetase (EC 2.7.6.1), encoded by WP_067874737.1.
- ATP + 5-Phospho-alpha-D-ribose 1-diphosphate → Diphosphate + 1-(5-Phosphoribosyl)-ATP in the cytosol. ATP phosphoribosyltransferase (EC 2.4.2.17), encoded by WP_067876113.1.
- H2O + 1-(5-Phosphoribosyl)-ATP → H+ + Diphosphate + 1-(5-Phosphoribosyl)-AMP in the cytosol. Phosphoribosyl-ATP pyrophosphatase (EC 3.6.1.31), encoded by WP_055857598.1 or WP_067876120.1.
- H2O + 1-(5-Phosphoribosyl)-AMP → 1-(5-Phosphoribosyl)-5-[(5-phosphoribosylamino)methylideneamino]imidazole-4-carboxamide in the cytosol. Phosphoribosyl-AMP cyclohydrolase (EC 3.5.4.19), encoded by WP_067876120.1.
- 1-(5-Phosphoribosyl)-5-[(5-phosphoribosylamino)methylideneamino]imidazole-4-carboxamide ⇌ 5-[(5-phospho-1-deoxyribulos-1-ylamino)methylideneamino]-1-(5-phosphoribosyl)imidazole-4-carboxamide in the cytosol. 1-(5-phosphoribosyl)-5-[(5-phosphoribosylamino)methylideneamino)imidazole-4-carboxamide isomerase (EC 5.3.1.16), encoded by WP_067877590.1.
- L-Glutamine + 5-[(5-phospho-1-deoxyribulos-1-ylamino)methylideneamino]-1-(5-phosphoribosyl)imidazole-4-carboxamide → 5-Amino-1-(5-Phospho-D-ribosyl)imidazole-4-carboxamide + D-erythro-1-(Imidazol-4-yl)glycerol 3-phosphate + L-Glutamate + H+ in the cytosol. Imidazole-glycerol-3-phosphate synthase (EC 4.1.3.-), encoded by WP_067876115.1.
- D-erythro-1-(Imidazol-4-yl)glycerol 3-phosphate → H2O + 3-(Imidazol-4-yl)-2-oxopropyl phosphate in the cytosol. Imidazoleglycerol-phosphate dehydratase (EC 4.2.1.19), encoded by WP_067877596.1.
- L-Glutamate + 3-(Imidazol-4-yl)-2-oxopropyl phosphate → 2-Oxoglutarate + L-Histidinol phosphate in the cytosol. Histidinol-phosphate transaminase (EC 2.6.1.9), encoded by WP_067877599.1 or WP_084003777.1.
- H2O + L-Histidinol phosphate → L-Histidinol + Phosphate in the cytosol. Histidinol-phosphatase (EC 3.1.3.15), encoded by WP_067875279.1.
- H2O + L-Histidinol + 2 NAD+ → 3 H+ + L-Histidine + 2 NADH in the cytosol. Histidinol dehydrogenase (EC 1.1.1.23), encoded by WP_067881988.1.
- L-Histidine → Ammonium + Urocanate in the cytosol. Histidase r (EC 4.3.1.3), encoded by WP_074401095.1.
- H2O + Urocanate → 4-Imidazolone-5-propanoate in the cytosol. Urocanase (EC 4.2.1.49), encoded by WP_067879904.1.
- H2O + 4-Imidazolone-5-propanoate → H+ + N-Formimidoyl-L-glutamate in the cytosol. Imidazolonepropionase (EC 3.5.2.7), encoded by WP_067879907.1.

Genes: WP_067876113.1, WP_074401095.1, WP_067881988.1, WP_067875279.1, WP_067877599.1, WP_084003777.1, WP_067876115.1, WP_067877596.1, WP_067879907.1, WP_067876120.1, WP_055857598.1, WP_067877590.1, WP_067874737.1, WP_067879904.1

Subsystem: Histidine metabolism